One subsystem of Path2Models BMID000000141736, a genome-scale metabolic model of Sclerotinia sclerotiorum (strain ATCC 18683 / 1980 / Ss-1): 38 reactions and 36 genes.
The model assigns no subsystems; reactions are grouped by the KEGG pathway of their KEGG reaction, so a group may be only a fragment of its pathway. Arrows are two-way because the pipeline did not curate directions.

1. L-serine hydro-lyase (adding homocysteine; L-cystathionine-forming), EC 4.2.1.22
   H2O + L-cystathionine dizwitterion <=> homocysteine zwitterion + L-serine  (intracellular)
   Genes: SS1G_08916
   KEGG R01290

2. Trimethylaminoacetate:L-homosysteine S-methyltransferase, EC 2.1.1.5
   homocysteine zwitterion + betaine <=> N,N-dimethylglycine zwitterion + L-methionine zwitterion  (intracellular)
   Genes: SS1G_04608 or SS1G_10919
   KEGG R02821

3. L-Serine:glyoxylate aminotransferase, EC 2.6.1.45
   L-serine + glyoxylate <=> glycine + 3-hydroxypyruvate  (intracellular)
   Genes: SS1G_10169 or SS1G_03729 or SS1G_11816
   KEGG R00588

4. L-Allothreonine acetaldehyde-lyase, EC 4.1.2.48, 4.1.2.49, 4.1.2.5
   glycine + acetaldehyde <=> L-allothreonine zwitterion  (intracellular)
   Genes: SS1G_01438
   KEGG R06171

5. 5,10-Methylenetetrahydrofolate:glycine hydroxymethyltransferase, EC 2.1.2.1
   (6R)-5,10-methylenetetrahydrofolate + H2O + glycine <=> L-serine + (6S)-5,6,7,8-tetrahydrofolate  (intracellular)
   Genes: SS1G_03729 or SS1G_11816 or SS1G_06759
   KEGG R00945

6. L-Serine:pyruvate aminotransferase, EC 2.6.1.51
   pyruvate + L-serine <=> L-alanine zwitterion + 3-hydroxypyruvate  (intracellular)
   Genes: SS1G_10169
   KEGG R00585

7. D-Glycerate:NAD+ 2-oxidoreductase, EC 1.1.1.26, 1.1.1.29, 1.1.1.79, 1.1.1.81
   H(+) + NADH(2-) + 3-hydroxypyruvate <=> D-glycerate + NAD(+)  (intracellular)
   Genes: SS1G_11729
   KEGG R01388

8. ATP:(R)-glycerate 3-phosphotransferase, EC 2.7.1.31
   H(+) + 3-phospho-D-glycerate + ADP <=> D-glycerate + ATP  (intracellular)
   Genes: SS1G_09946
   KEGG R01514

9. D-Glycerate:NADP+ 2-oxidoreductase, EC 1.1.1.79, 1.1.1.81, 1.1.1.92
   H(+) + 3-hydroxypyruvate + NADPH <=> D-glycerate + NADP(+)  (intracellular)
   Genes: SS1G_11729
   KEGG R01392

10. p-Cumic alcohol:NADP+ oxidoreductase, EC 1.2.1.8
   H2O + betaine aldehyde + NADP(+) <=> 2 H(+) + betaine + NADPH  (intracellular)
   Genes: SS1G_03149
   KEGG R02566

11. p-cumic alcohol:NAD+ oxidoreductase, EC 1.2.1.3, 1.2.1.8
   H2O + betaine aldehyde + NAD(+) <=> 2 H(+) + NADH(2-) + betaine  (intracellular)
   Genes: SS1G_03149
   KEGG R02565

12. 3-Phospho-D-glycerate:NAD+ 2-oxidoreductase, EC 1.1.1.95
   H(+) + NADH(2-) + 3-phospho-hydroxypyruvate <=> 3-phospho-D-glycerate + NAD(+)  (intracellular)
   Genes: SS1G_00194 or SS1G_09516
   KEGG R01513

13. 2-Phospho-D-glycerate 2,3-phosphomutase, EC 5.4.2.1, 5.4.2.4
   3-phospho-D-glycerate <=> 2-phospho-D-glycerate  (intracellular)
   Genes: SS1G_10821 or SS1G_11015 or SS1G_14187
   KEGG R01518

14. L-Homoserine:NAD+ oxidoreductase, EC 1.1.1.3
   H(+) + NADH(2-) + L-aspartate 4-semialdehyde <=> L-homoserine zwitterion + NAD(+)  (intracellular)
   Genes: SS1G_14424
   KEGG R01773

15. ATP:L-homoserine O-phosphotransferase, EC 2.7.1.39
   H(+) + O-phosphonato-L-homoserine(2-) + ADP <=> ATP + L-homoserine zwitterion  (intracellular)
   Genes: SS1G_00305
   KEGG R01771

16. L-homoserine:NADP+ oxidoreductase, EC 1.1.1.3
   H(+) + L-aspartate 4-semialdehyde + NADPH <=> L-homoserine zwitterion + NADP(+)  (intracellular)
   Genes: SS1G_14424
   KEGG R01775

17. L-Aspartate-4-semialdehyde:NADP+ oxidoreductase (phosphorylating), EC 1.2.1.11
   H(+) + 4-phosphonato-L-aspartic acid(2-) + NADPH <=> L-aspartate 4-semialdehyde + NADP(+) + phosphate  (intracellular)
   Genes: SS1G_13162
   KEGG R02291

18. R08558, EC 1.1.1.-, 1.1.1.1
   H(+) + betaine aldehyde + NADPH <=> NADP(+) + choline  (intracellular)
   Genes: SS1G_00730 or SS1G_11988
   KEGG R08558

19. choline:acceptor 1-oxidoreductase, EC 1.1.99.1
   choline + an oxidized electron acceptor <=> AH2 + betaine aldehyde  (intracellular)
   Genes: SS1G_00730 or SS1G_11988
   KEGG R01025

20. R08557, EC 1.1.1.-, 1.1.1.1, 1.1.99.1
   H(+) + NADH(2-) + betaine aldehyde <=> NAD(+) + choline  (intracellular)
   Genes: SS1G_00730 or SS1G_11988
   KEGG R08557

21. dihydrolipoylprotein:NAD+ oxidoreductase, EC 1.8.1.4
   H(+) + NADH(2-) + lipoylprotein <=> dihydrolipoylprotein + NAD(+)  (intracellular)
   Genes: SS1G_11008
   KEGG R03815

22. S-aminomethyldihydrolipoylprotein:(6S)-tetrahydrofolate aminomethyltransferase (ammonia-forming), EC 2.1.2.10
   NH4(+) + dihydrolipoylprotein + (6R)-5,10-methylenetetrahydrofolate <=> (6S)-5,6,7,8-tetrahydrofolate + S(8)-aminomethyldihydrolipoylprotein  (intracellular)
   Genes: SS1G_06759 or SS1G_03729 or SS1G_11816
   KEGG R04125

23. glycine:lipoylprotein oxidoreductase (decarboxylating and acceptor-aminomethylating), EC 1.4.4.2
   CO(2) + S(8)-aminomethyldihydrolipoylprotein <=> glycine + lipoylprotein  (intracellular)
   Genes: SS1G_03477
   KEGG R03425

24. L-threonine acetaldehyde-lyase (glycine-forming), EC 4.1.2.48, 4.1.2.5
   glycine + acetaldehyde <=> L-threonine zwitterion  (intracellular)
   Genes: SS1G_01438
   KEGG R00751

25. L-threonine ammonia-lyase (2-oxobutanoate-forming), EC 4.3.1.19
   NH4(+) + 2-oxobutanoate <=> L-threonine zwitterion  (intracellular)
   Genes: SS1G_03854 or SS1G_13109
   KEGG R00996

26. O-phospho-L-homoserine phosphate-lyase (adding water;L-threonine-forming), EC 4.2.3.1, 4.2.99.2
   O-phosphonato-L-homoserine(2-) + H2O <=> L-threonine zwitterion + phosphate  (intracellular)
   Genes: SS1G_13483
   KEGG R01466

27. glycine:oxygen oxidoreductase (deaminating), EC 1.4.3.19, 1.4.3.3
   H2O + glycine + dioxygen <=> NH4(+) + hydrogen peroxide + glyoxylate  (intracellular)
   Genes: SS1G_08525 or SS1G_10169
   KEGG R00366

28. Glycine:2-oxoglutarate aminotransferase, EC 2.6.1.4, 2.6.1.44
   2-oxoglutarate + glycine <=> glyoxylate + L-glutamate  (intracellular)
   Genes: SS1G_10169 or SS1G_08525
   KEGG R00372

29. 3-Phosphoserine:2-oxoglutarate aminotransferase, EC 2.6.1.52
   2-oxoglutarate + O-phospho-L-serine <=> 3-phospho-hydroxypyruvate + L-glutamate  (intracellular)
   Genes: SS1G_09049
   KEGG R04173

30. Glycine:ferricytochrome-c oxidoreductase (deaminating), EC 1.4.2.1
   H2O + 2 ferricytochrome c + glycine <=> 2 H(+) + NH4(+) + 2 ferrocytochrome c + glyoxylate  (intracellular)
   Genes: SS1G_08525 or SS1G_10169
   KEGG R00364

31. L-cystathionine cysteine-lyase (deaminating; 2-oxobutanoate-forming), EC 4.4.1.1
   H2O + L-cystathionine dizwitterion <=> NH4(+) + 2-oxobutanoate + L-cysteine zwitterion  (intracellular)
   Genes: SS1G_01702
   KEGG R01001

32. L-serine hydro-lyase (adding hydrogen sulfide, L-cysteine-forming), EC 4.2.1.22, 4.4.1.1
   H2O + L-cysteine zwitterion <=> H(+) + L-serine + hydrogen sulfide  (intracellular)
   Genes: SS1G_08916
   KEGG R00891

33. O-phospho-L-serine phosphohydrolase, EC 3.1.3.2, 3.1.3.26, 3.1.3.3, 3.1.3.8
   H2O + O-phospho-L-serine <=> L-serine + phosphate  (intracellular)
   Genes: SS1G_04321
   KEGG R00582

34. L-serine ammonia-lyase, EC 4.2.1.13, 4.3.1.15, 4.3.1.17, 4.3.1.19
   NH4(+) + pyruvate <=> L-serine  (intracellular)
   Genes: SS1G_03854 or SS1G_13109
   KEGG R00220

35. L-serine hydro-lyase [adding 1-C-(indol-3-yl)glycerol 3-phosphate; L-tryptophan and glyceraldehyde-3-phosphate-forming], EC 4.2.1.20
   H2O + D-glyceraldehyde 3-phosphate + L-tryptophan zwitterion <=> L-serine + (1S,2R)-1-C-(indol-3-yl)glycerol 3-phosphate(2-)  (intracellular)
   Genes: SS1G_08114
   KEGG R02722

36. aminoacetone:oxygen oxidoreductase(deaminating), EC 1.4.3.21, 1.4.3.4
   NH4(+) + hydrogen peroxide + methylglyoxal <=> ammonioacetone + H2O + dioxygen  (intracellular)
   Genes: SS1G_04591 or SS1G_11146 or SS1G_12311
   KEGG R02529

37. succinyl-CoA:glycine C-succinyltransferase (decarboxylating), EC 2.3.1.37
   H(+) + glycine + succinyl-CoA(5-) <=> CoA + CO(2) + 5-aminolevulinate  (intracellular)
   Genes: SS1G_06936
   KEGG R00830

38. ATP:L-aspartate 4-phosphotransferase, EC 2.7.2.4
   ATP + L-aspartate(1-) <=> 4-phosphonato-L-aspartic acid(2-) + ADP  (intracellular)
   Genes: SS1G_00574
   KEGG R00480

Genes: SS1G_10821, SS1G_11015, SS1G_14187, SS1G_00730, SS1G_11988, SS1G_03149, SS1G_09946, SS1G_10169, SS1G_03729, SS1G_11816, SS1G_00194, SS1G_09516, SS1G_11729, SS1G_08916, SS1G_01702, SS1G_01438, SS1G_00574, SS1G_09049, SS1G_04321, SS1G_06759, SS1G_03854, SS1G_13109, SS1G_08525, SS1G_13483, SS1G_13162, SS1G_00305, SS1G_03477, SS1G_06936, SS1G_14424, SS1G_04591, SS1G_11146, SS1G_12311, SS1G_11008, SS1G_08114, SS1G_04608, SS1G_10919

Subsystem: Glycine, serine and threonine metabolism